Arginine biosynthesis - Ylistrum balloti (Ballot's saucer scallop)
KEGG pathway yba00220
Organism: Ylistrum balloti (Ballot's saucer scallop) (Eukaryotes > Animals > other Protostomes > Mollusks)
Derived from the reference map by orthology, which does not show that the pathway is active here.
Only part of this genome's gene assignments is listed here.
Class: Metabolism > Amino acid metabolism

Ornithine biosynthesis, glutamate => ornithine (module M00028, complete in this genome):
(1) L-Glutamate => N-Acetyl-L-glutamate. Acetyl-CoA + L-Glutamate <=> CoA + N-Acetyl-L-glutamate (R00259, EC 2.3.1.1). Catalysed by amino-acid N-acetyltransferase: 132560567.
(2) N-Acetyl-L-glutamate => N-Acetyl-L-glutamate 5-phosphate. ATP + N-Acetyl-L-glutamate <=> ADP + N-Acetyl-L-glutamate 5-phosphate (R02649, EC 2.7.2.8). Catalysed by acetylglutamate kinase: 132564271.
(3) N-Acetyl-L-glutamate 5-phosphate => N-Acetyl-L-glutamate 5-semialdehyde. N-Acetyl-L-glutamate 5-semialdehyde + Orthophosphate + NADP+ <=> N-Acetyl-L-glutamate 5-phosphate + NADPH + H+ (R03443, EC 1.2.1.38). Catalysed by N-acetyl-gamma-glutamyl-phosphate reductase: 132564430.
(4) N-Acetyl-L-glutamate 5-semialdehyde => N-Acetylornithine. N-Acetylornithine + 2-Oxoglutarate <=> N-Acetyl-L-glutamate 5-semialdehyde + L-Glutamate (R02283, EC 2.6.1.11). Catalysed by acetylornithine aminotransferase: 132564270.
(5) N-Acetylornithine => L-Ornithine. N-Acetylornithine + H2O <=> Acetate + L-Ornithine (R00669, EC 3.5.1.14). Catalysed by aminoacylase: 132555085.

Arginine biosynthesis, ornithine => arginine (module M00844, complete in this genome):
(1) Carbamoyl phosphate + L-Ornithine => L-Citrulline. Carbamoyl phosphate + L-Ornithine <=> Orthophosphate + L-Citrulline (R01398, EC 2.1.3.3). Catalysed by ornithine carbamoyltransferase: 132557311.
(2) L-Citrulline + L-Aspartate => N-(L-Arginino)succinate. ATP + L-Citrulline + L-Aspartate <=> AMP + Diphosphate + N-(L-Arginino)succinate (R01954, EC 6.3.4.5). Catalysed by argininosuccinate synthase: 132546305.
(3) N-(L-Arginino)succinate => L-Arginine + Fumarate. N-(L-Arginino)succinate <=> Fumarate + L-Arginine (R01086, EC 4.3.2.1). Catalysed by argininosuccinate lyase: 132559112.

Further reactions:
* L-Glutamine => Carbamoyl phosphate. 2 ATP + L-Glutamine + HCO3- + H2O <=> 2 ADP + Orthophosphate + L-Glutamate + Carbamoyl phosphate (R00575, EC 6.3.5.5). Catalysed by carbamoyl-phosphate synthase large subunit: 132564568; carbamoyl-phosphate synthase small subunit: 132564569; carbamoyl-phosphate synthase / aspartate carbamoyltransferase / dihydroorotase: 132549363.
* L-Arginine => L-Ornithine + Urea. L-Arginine + H2O <=> L-Ornithine + Urea (R00551, EC 3.5.3.1). Catalysed by arginase: 132549167.
* L-Glutamate <=> Ammonia. L-Glutamate + NAD+ + H2O <=> 2-Oxoglutarate + Ammonia + NADH + H+ (R00243, EC 1.4.1.3). Catalysed by glutamate dehydrogenase (NAD(P)+): 132543860.
* L-Glutamate <=> Ammonia. L-Glutamate + NADP+ + H2O <=> 2-Oxoglutarate + Ammonia + NADPH + H+ (R00248, EC 1.4.1.3). Catalysed by glutamate dehydrogenase (NAD(P)+): 132543860.
* L-Arginine <=> L-Citrulline. 2 L-Arginine + 4 Oxygen + 3 NADPH + 3 H+ <=> 2 Nitric oxide + 2 L-Citrulline + 3 NADP+ + 4 H2O (R00557, EC 1.14.13.39). Catalysed by nitric-oxide synthase, brain: 132545014.
* L-Glutamine => Ammonia. L-Glutamine + H2O <=> L-Glutamate + Ammonia (R00256, EC 3.5.1.2, 6.3.5.5). Catalysed by glutaminase: 132548662; carbamoyl-phosphate synthase large subunit: 132564568; carbamoyl-phosphate synthase small subunit: 132564569; carbamoyl-phosphate synthase / aspartate carbamoyltransferase / dihydroorotase: 132549363.
* Urea => Ammonia + HCO3-. Urea + 2 H2O <=> HCO3- + 2 Ammonia (R13420, EC 3.5.1.5). Catalysed by urease: 132557691.
* 2-Oxoglutarate => L-Glutamate. L-Aspartate + 2-Oxoglutarate <=> Oxaloacetate + L-Glutamate (R00355, EC 2.6.1.1). Catalysed by aspartate aminotransferase, mitochondrial: 132552945.

Modules complete in this genome:
* Ornithine biosynthesis, glutamate => ornithine (M00028)
* Arginine biosynthesis, ornithine => arginine (M00844)
